Solyc06g035700.1 targets
Solanum lycopersicum, PlantRegMap

Method: promoter scan with the factor's binding motif, no further support

Genes with the motif in their promoter (497):
ABCG9, CAB7, CMT2, CUL4, CycA3, ERF-F7, ERF36, MAPK5, ODC, OFP19, PIIGLB1, PIP1-7, sbt3, Solyc00g005130.1, Solyc00g007140.1, Solyc00g007150.2, Solyc00g007230.1, Solyc00g007610.1, Solyc00g007960.1, Solyc00g008070.1, Solyc00g008080.1, Solyc00g008570.2, Solyc00g009040.2, Solyc00g009650.1, Solyc00g010100.1,
Solyc00g010110.1, Solyc00g010520.1, Solyc00g010530.1, Solyc00g010540.1, Solyc00g012430.1, Solyc00g015760.1, Solyc00g015770.1, Solyc00g017880.1, Solyc00g025520.1, Solyc00g025530.1, Solyc00g025540.1, Solyc00g026860.1, Solyc00g028520.1, Solyc00g028550.1, Solyc00g028560.1, Solyc00g030210.1, Solyc00g031050.1, Solyc00g031060.1, Solyc00g031370.1, Solyc00g031710.1, Solyc00g033870.1, Solyc00g033990.1, Solyc00g036760.1, Solyc00g041190.1, Solyc00g041200.1,
Solyc00g050020.1, Solyc00g055940.1, Solyc00g055960.1, Solyc00g065610.1, Solyc00g065630.1, Solyc00g075440.1, Solyc00g088090.1, Solyc00g088190.1, Solyc00g090120.1, Solyc00g090640.1, Solyc00g093310.1, Solyc00g095450.1, Solyc00g101700.1, Solyc00g104730.1, Solyc00g123030.1, Solyc00g123240.1, Solyc00g125260.1, Solyc00g126430.1, Solyc00g127540.1, Solyc00g134830.1, Solyc00g134840.1, Solyc00g135040.1, Solyc00g135050.1, Solyc00g135060.1, Solyc00g153980.1,
Solyc00g179840.1, Solyc00g181250.2, Solyc00g217960.1, Solyc00g286020.1, Solyc01g005840.2, Solyc01g006680.2, Solyc01g006710.2, Solyc01g006780.2, Solyc01g007020.2, Solyc01g007180.2, Solyc01g008310.2, Solyc01g008340.2, Solyc01g008380.1, Solyc01g008520.2, Solyc01g009610.2, Solyc01g011070.1, Solyc01g014360.1, Solyc01g014560.2, Solyc01g015000.2, Solyc01g016550.1, Solyc01g016560.1, Solyc01g018010.1, Solyc01g021700.1, Solyc01g049890.2, Solyc01g056640.1,
Solyc01g058270.2, Solyc01g058320.2, Solyc01g058500.2, Solyc01g058660.1, Solyc01g065620.1, Solyc01g066120.1, Solyc01g066900.2, Solyc01g068330.2, Solyc01g080340.2, Solyc01g091930.2, Solyc01g094700.2, Solyc01g096210.2, Solyc01g096520.2, Solyc01g097640.2, Solyc01g098480.1, Solyc01g104720.2, Solyc01g104730.2, Solyc01g105960.2, Solyc01g106870.2, Solyc01g108390.2, Solyc01g110230.1, Solyc01g110990.2, Solyc01g111940.2, Solyc02g014460.2, Solyc02g014610.1,
Solyc02g022840.1, Solyc02g032210.1, Solyc02g032230.1, Solyc02g036400.1, Solyc02g062160.1, Solyc02g064750.2, Solyc02g065270.1, Solyc02g066800.1, Solyc02g067610.1, Solyc02g067900.2, Solyc02g069170.1, Solyc02g069270.2, Solyc02g069370.2, Solyc02g069570.2, Solyc02g070670.2, Solyc02g078600.2, Solyc02g079730.2, Solyc02g079990.2, Solyc02g080950.1, Solyc02g082140.2, Solyc02g082300.2, Solyc02g082510.1, Solyc02g083840.1, Solyc02g085550.1, Solyc02g090610.1,
Solyc02g092010.2, Solyc02g092090.1, Solyc02g092360.2, Solyc02g092840.1, Solyc02g093260.1, Solyc02g094190.2, Solyc03g005620.2, Solyc03g006340.2, Solyc03g013530.1, Solyc03g025590.2, Solyc03g025620.2, Solyc03g026200.2, Solyc03g032000.2, Solyc03g034080.2, Solyc03g043980.1, Solyc03g053050.1, Solyc03g065170.1, Solyc03g078210.2, Solyc03g078250.1, Solyc03g079960.2, Solyc03g079990.1, Solyc03g083550.1, Solyc03g083940.1, Solyc03g093310.2, Solyc03g097280.2,
Solyc03g110900.2, Solyc03g111460.1, Solyc03g112690.1, Solyc03g112800.1, Solyc03g113290.2, Solyc03g114590.2, Solyc03g114920.1, Solyc03g115130.2, Solyc03g115680.2, Solyc03g116390.2, Solyc03g116400.2, Solyc03g117140.1, Solyc03g117220.1, Solyc03g117360.2, Solyc03g118810.1, Solyc03g121980.2, Solyc03g122250.2, Solyc04g007130.1, Solyc04g007420.2, Solyc04g007510.2, Solyc04g007660.1, Solyc04g007770.2, Solyc04g009120.1, Solyc04g009170.1, Solyc04g009870.1,
Solyc04g014250.2, Solyc04g014910.2, Solyc04g015930.1, Solyc04g016270.1, Solyc04g016410.2, Solyc04g024770.1, Solyc04g024800.1, Solyc04g025200.2, Solyc04g039900.1, Solyc04g045470.2, Solyc04g047820.1, Solyc04g049700.1, Solyc04g050760.2, Solyc04g050780.1, Solyc04g054750.1, Solyc04g054830.2, Solyc04g055110.2, Solyc04g057820.1, Solyc04g058130.2, Solyc04g064860.1, Solyc04g071140.2, Solyc04g071250.1, Solyc04g072520.1, Solyc04g077270.2, Solyc04g077720.1,
Solyc04g080750.2, Solyc04g081230.2, Solyc04g081620.1, Solyc04g082130.2, Solyc04g082470.1, Solyc04g082970.2, Solyc05g006560.1, Solyc05g006700.2, Solyc05g008410.1, Solyc05g011820.1, Solyc05g012290.2, Solyc05g013070.2, Solyc05g013880.1, Solyc05g015800.2, Solyc05g015840.2, Solyc05g016370.1, Solyc05g016550.1, Solyc05g047390.1, Solyc05g050460.1, Solyc05g050730.1, Solyc05g051840.1, Solyc05g053190.2, Solyc05g053490.2, Solyc05g053720.2, Solyc05g053810.2,
Solyc05g054810.2, Solyc05g055920.2, Solyc06g007700.2, Solyc06g008520.2, Solyc06g010130.1, Solyc06g016780.1, Solyc06g019180.1, Solyc06g033780.1, Solyc06g034380.1, Solyc06g035670.1, Solyc06g036650.1, Solyc06g036670.1, Solyc06g036680.1, Solyc06g042930.1, Solyc06g042990.1, Solyc06g050780.1, Solyc06g050830.1, Solyc06g051050.1, Solyc06g052080.2, Solyc06g054080.2, Solyc06g060440.1, Solyc06g060810.2, Solyc06g061210.2, Solyc06g062410.1, Solyc06g062890.2,
Solyc06g063390.2, Solyc06g066300.1, Solyc06g071670.1, Solyc06g072310.2, Solyc06g073660.2, Solyc06g074380.2, Solyc06g074400.2, Solyc06g075450.1, Solyc06g076620.2, Solyc06g082300.2, Solyc06g082970.2, Solyc06g083940.1, Solyc06g084380.2, Solyc07g006810.2, Solyc07g007700.1, Solyc07g007830.2, Solyc07g017280.1, Solyc07g021320.2, Solyc07g026600.1, Solyc07g032080.2, Solyc07g041110.1, Solyc07g041680.1, Solyc07g042290.1, Solyc07g047670.2, Solyc07g052920.2,
Solyc07g055700.2, Solyc07g061770.2, Solyc07g062080.2, Solyc07g063380.1, Solyc07g063620.2, Solyc07g064040.2, Solyc07g064300.2, Solyc07g064700.2, Solyc07g065880.2, Solyc08g005300.1, Solyc08g005490.2, Solyc08g005690.1, Solyc08g006670.2, Solyc08g006700.2, Solyc08g008170.2, Solyc08g013860.2, Solyc08g022220.1, Solyc08g028760.1, Solyc08g029010.1, Solyc08g044530.1, Solyc08g048350.1, Solyc08g061150.1, Solyc08g061340.1, Solyc08g065530.1, Solyc08g066620.2,
Solyc08g067280.1, Solyc08g067430.2, Solyc08g074550.2, Solyc08g078140.2, Solyc08g078150.1, Solyc08g079040.1, Solyc08g081040.2, Solyc08g082150.1, Solyc08g082350.2, Solyc08g082650.2, Solyc08g082670.2, Solyc08g082960.2, Solyc09g007940.2, Solyc09g007950.1, Solyc09g008760.1, Solyc09g009140.2, Solyc09g009270.1, Solyc09g009480.1, Solyc09g009840.1, Solyc09g010450.1, Solyc09g010500.2, Solyc09g010630.2, Solyc09g010870.2, Solyc09g010910.1, Solyc09g011860.2,
Solyc09g014600.1, Solyc09g020030.1, Solyc09g030440.1, Solyc09g031550.1, Solyc09g031940.1, Solyc09g037070.1, Solyc09g042420.1, Solyc09g047850.1, Solyc09g055390.1, Solyc09g055510.1, Solyc09g057750.1, Solyc09g057910.2, Solyc09g059590.1, Solyc09g059650.2, Solyc09g060120.1, Solyc09g064420.2, Solyc09g064470.2, Solyc09g072540.1, Solyc09g072550.1, Solyc09g072770.1, Solyc09g074070.1, Solyc09g075230.1, Solyc09g075290.2, Solyc09g082220.1, Solyc09g083100.1,
Solyc09g083320.1, Solyc09g090040.2, Solyc09g090760.2, Solyc10g005690.2, Solyc10g005740.1, Solyc10g006000.2, Solyc10g007160.1, Solyc10g007170.1, Solyc10g007380.1, Solyc10g011740.2, Solyc10g018090.1, Solyc10g018100.1, Solyc10g018770.1, Solyc10g019040.1, Solyc10g024440.1, Solyc10g024450.1, Solyc10g044480.1, Solyc10g044580.1, Solyc10g044980.1, Solyc10g045080.1, Solyc10g047640.1, Solyc10g047910.1, Solyc10g050370.1, Solyc10g050670.1, Solyc10g050920.1,
Solyc10g050930.1, Solyc10g054230.1, Solyc10g062330.1, Solyc10g074430.1, Solyc10g074550.1, Solyc10g074680.1, Solyc10g076340.1, Solyc10g076580.1, Solyc10g078620.1, Solyc10g078680.1, Solyc10g078730.1, Solyc10g079000.1, Solyc10g079880.1, Solyc10g080120.1, Solyc10g080130.1, Solyc10g080850.1, Solyc10g081790.1, Solyc10g083760.1, Solyc10g084220.1, Solyc10g084370.1, Solyc10g084590.2, Solyc10g084700.1, Solyc10g084970.1, Solyc10g086700.1, Solyc11g005490.1,
Solyc11g006560.1, Solyc11g008070.1, Solyc11g010440.1, Solyc11g011020.1, Solyc11g012100.1, Solyc11g012700.1, Solyc11g013400.1, Solyc11g019920.1, Solyc11g019960.1, Solyc11g020560.1, Solyc11g020690.1, Solyc11g022600.1, Solyc11g027680.1, Solyc11g027690.1, Solyc11g027700.1, Solyc11g030580.1, Solyc11g030640.1, Solyc11g039510.1, Solyc11g042480.1, Solyc11g042620.1, Solyc11g044870.1, Solyc11g045500.1, Solyc11g051160.1, Solyc11g056550.1, Solyc11g065130.1,
Solyc11g065160.1, Solyc11g065490.1, Solyc11g065620.1, Solyc11g066280.1, Solyc11g068430.1, Solyc11g069140.1, Solyc11g069170.1, Solyc11g069600.1, Solyc11g071370.1, Solyc11g071730.1, Solyc11g071770.1, Solyc11g071910.1, Solyc11g072110.1, Solyc12g008970.1, Solyc12g009840.1, Solyc12g011180.1, Solyc12g011190.1, Solyc12g013480.1, Solyc12g013810.1, Solyc12g014210.1, Solyc12g015980.1, Solyc12g019730.1, Solyc12g027840.1, Solyc12g033110.1, Solyc12g035610.1,
Solyc12g038060.1, Solyc12g038220.1, Solyc12g038400.1, Solyc12g038480.1, Solyc12g043020.1, Solyc12g049230.1, Solyc12g049450.1, Solyc12g056200.1, Solyc12g056540.1, Solyc12g062290.1, Solyc12g062460.1, Solyc12g077680.1, Solyc12g088610.1, Solyc12g088960.1, Solyc12g094460.1, Solyc12g094580.1, Solyc12g096580.1, Solyc12g096700.1, Solyc12g099510.1, TFAM1, WRKY80, Xpo1
